Organism: Schrenkiella parvula
Source: MapMan bin assignment (PLAZA 5.0)

Eta (1):
Sp2g09580

Theta (1):
Sp7g30460

Kappa (2):
Sp1g36870, SpUN0137_0010

Lambda (1):
Sp1g09150

Subgroup 5 (1):
Sp2g09590

Zeta heterodimer (2):
Sp5g22500, Sp1g14740

MapMan bin: DNA damage response > DNA repair polymerase activities
Identifier: 14.2
Parent bin: DNA damage response
Child terms with annotated genes: DNA damage response > DNA repair polymerase activities > DNA polymerase eta (POLH) (1); DNA damage response > DNA repair polymerase activities > DNA polymerase theta (TEB) (1); DNA damage response > DNA repair polymerase activities > DNA polymerase kappa (POLK) (2); DNA damage response > DNA repair polymerase activities > DNA polymerase lambda (POLL) (1); DNA damage response > DNA repair polymerase activities > DNA polymerase (REV1) (1); DNA damage response > DNA repair polymerase activities > DNA polymerase zeta heterodimer (2)
